EMBL GEMs Sphingomonas pruni NBRC 15498: Lipopolysaccharide Biosynthesis / Recycling
Organism: Sphingomonas pruni NBRC 15498
4 reactions.
The model file names no subsystems; reactions are grouped by the subsystem or pathway that their identifiers have in BiGG, VMH, KEGG or MetaCyc, so a group may be only a fragment of its pathway.

1. Galactosyltransferase LPS O antigen biosynthesis
   Undecaprenyl phosphate + UDPgalactose => UMP + Undecaprenyl-diphosphate-galactose  (cytosol)

2. Rhamnosyl transferase LPS O antigen biosynthesis
   DTDP-L-rhamnose + Undecaprenyl-diphosphate-galactose => DTDP + H+ + Undecaprenyl-diphosphate-galactose-rhamnose  (cytosol)

3. Mannosyl transferase LPS O antigen biosynthesis
   GDP-D-mannose + Undecaprenyl-diphosphate-galactose-rhamnose => GDP + H+ + Undecaprenyl-diphosphate-galactose-rhamnose-mannose  (cytosol)

4. Abequosyl transferase LPS O antigen biosynthesis
   Undecaprenyl-diphosphate-galactose-rhamnose-mannose + CDP-abequose => CDP + H+ + Undecaprenyl diphosphate galactose-rhamnose-mannose-abequose  (cytosol)